Pathway: Valine, leucine and isoleucine degradation - Sulfurifustis variabilis
KEGG pathway sva00280
Organism: Sulfurifustis variabilis (Prokaryotes > Bacteria > other Gammaproteobacteria > Sulfurifustis)
Genes are placed on KEGG's reference pathway by orthology. The organism may not use every step.
Class: Metabolism > Amino acid metabolism

[Reactions]
  L-Leucine <=> 4-Methyl-2-oxopentanoate. L-Leucine + 2-Oxoglutarate <=> 4-Methyl-2-oxopentanoate + L-Glutamate (R01090, EC 2.6.1.42). Catalysed by branched-chain amino acid aminotransferase: SVA_3817.
  Enzyme N6-(dihydrolipoyl)lysine => Enzyme N6-(lipoyl)lysine. Enzyme N6-(dihydrolipoyl)lysine + NAD+ <=> Enzyme N6-(lipoyl)lysine + NADH + H+ (R07618, EC 1.8.1.4). Catalysed by dihydrolipoyl dehydrogenase: SVA_0034, SVA_2879.
  2-Methylbut-2-enoyl-CoA => (2S,3S)-3-Hydroxy-2-methylbutanoyl-CoA. (2S,3S)-3-Hydroxy-2-methylbutanoyl-CoA <=> 2-Methylbut-2-enoyl-CoA + H2O (R04204, EC 4.2.1.17). Catalysed by 3-hydroxyacyl-CoA dehydrogenase / enoyl-CoA hydratase / 3-hydroxybutyryl-CoA epimerase: SVA_3856.
  (2S,3S)-3-Hydroxy-2-methylbutanoyl-CoA <=> 2-Methylacetoacetyl-CoA. (2S,3S)-3-Hydroxy-2-methylbutanoyl-CoA + NAD+ <=> 2-Methylacetoacetyl-CoA + NADH + H+ (R04203, EC 1.1.1.35). Catalysed by 3-hydroxyacyl-CoA dehydrogenase / enoyl-CoA hydratase / 3-hydroxybutyryl-CoA epimerase: SVA_3856.
  Acetyl-CoA <=> Acetoacetyl-CoA. 2 Acetyl-CoA <=> CoA + Acetoacetyl-CoA (R00238, EC 2.3.1.9). Catalysed by acetyl-CoA C-acetyltransferase: SVA_3857.
  2-Methylprop-2-enoyl-CoA => (S)-3-Hydroxyisobutyryl-CoA. 2-Methylprop-2-enoyl-CoA + H2O <=> (S)-3-Hydroxyisobutyryl-CoA (R04224, EC 4.2.1.17). Catalysed by 3-hydroxyacyl-CoA dehydrogenase / enoyl-CoA hydratase / 3-hydroxybutyryl-CoA epimerase: SVA_3856.
  Methylmalonate => (R)-Methylmalonyl-CoA. Methylmalonate + CoA + ATP <=> (R)-Methylmalonyl-CoA + AMP + Diphosphate (R03383, EC 6.2.1.-). Catalysed by malonyl-CoA/methylmalonyl-CoA synthetase: SVA_1438.
  3-Methylcrotonyl-CoA <=> 3-Hydroxyisovaleryl-CoA. 3-Hydroxyisovaleryl-CoA <=> 3-Methylcrotonyl-CoA + H2O (R04137, EC 4.2.1.17). Catalysed by 3-hydroxyacyl-CoA dehydrogenase / enoyl-CoA hydratase / 3-hydroxybutyryl-CoA epimerase: SVA_3856.
  L-Valine <=> 3-Methyl-2-oxobutanoic acid. L-Valine + 2-Oxoglutarate <=> 3-Methyl-2-oxobutanoic acid + L-Glutamate (R01214, EC 2.6.1.42). Catalysed by branched-chain amino acid aminotransferase: SVA_3817.
  2-Methyl-3-oxopropanoate => Propanoyl-CoA. 2-Methyl-3-oxopropanoate + CoA + NAD+ <=> Propanoyl-CoA + CO2 + NADH + H+ (R00922, EC 1.2.1.27). Catalysed by malonate-semialdehyde dehydrogenase (acetylating) / methylmalonate-semialdehyde dehydrogenase: SVA_1249.
  L-Isoleucine <=> (S)-3-Methyl-2-oxopentanoic acid. L-Isoleucine + 2-Oxoglutarate <=> (S)-3-Methyl-2-oxopentanoic acid + L-Glutamate (R02199, EC 2.6.1.42). Catalysed by branched-chain amino acid aminotransferase: SVA_3817.
  L-3-Aminoisobutanoate <=> (S)-Methylmalonate semialdehyde. L-Alanine + (S)-Methylmalonate semialdehyde <=> Pyruvate + L-3-Aminoisobutanoate (R04187, EC 2.6.1.18). Catalysed by beta-alanine--pyruvate transaminase: SVA_2527.
